MapMan bin: RNA processing > organelle machinery > RNA modification > C-to-U RNA editing > PPR-type RNA editing factor activities > RNA editing factor (OTP87)
Species: Eragrostis curvula
Database: MapMan bin assignment (PLAZA 5.0)
Identifier: 16.11.3.3.4.28
Parent bin: RNA processing > organelle machinery > RNA modification > C-to-U RNA editing > PPR-type RNA editing factor activities

Genes assigned to this bin (1):
- EJB05_42998
